Hydrogen sulfide biosynthesis in Bacteroides faecalis

Class: Sulfur metabolism. Proteins placed by automatic annotation (unreviewed entries).

Sub-pathway: sulfite from sulfate
Step 1 of 3: sulfate adenylyltransferase (EC 2.7.7.4). Genes: cysN (KGMB02408_16500, A0A401LT14), cysD (KGMB02408_16510, A0A401LT16)
  sulfate + ATP + H(+) = adenosine 5'-phosphosulfate + diphosphate [RHEA:18133]
Step 2 of 3: adenylyl-sulfate kinase (EC 2.7.1.25). Genes: cysC (KGMB02408_16520, A0A401LTH2)
  adenosine 5'-phosphosulfate + ATP = 3'-phosphoadenylyl sulfate + ADP + H(+) [RHEA:24152]
